2-deoxy-D-ribose 1-phosphate degradation in Algoriphagus aquimarinus

Class: Carbohydrate degradation. Proteins placed by automatic annotation (unreviewed entries).

Sub-pathway: D-glyceraldehyde 3-phosphate and acetaldehyde from 2-deoxy-alpha-D-ribose 1-phosphate
Step 2 of 2: deoxyribose-phosphate aldolase (EC 4.1.2.4). Genes: deoC (SAMN04489723_101385, A0A1I0VV27)
  2-deoxy-D-ribose 5-phosphate = D-glyceraldehyde 3-phosphate + acetaldehyde [RHEA:12821]
